Pathway: Purine metabolism - Acidovorax sp. JS42
KEGG pathway ajs00230
Organism: Acidovorax sp. JS42 (Prokaryotes > Bacteria > Betaproteobacteria > Acidovorax)
Derived from the reference map by orthology, which does not show that the pathway is active here.
Class: Metabolism > Nucleotide metabolism

Adenine ribonucleotide degradation, AMP => Urate (module M00958, complete in this genome):
Step 1: AMP => IMP. Reaction R00181. No gene is listed for this step.
Step 2: IMP => Inosine. IMP + H2O <=> Inosine + Orthophosphate (R01126, EC 3.1.3.5). Catalysed by 5'-nucleotidase: Ajs_0662; 5'/3'-nucleotidase: Ajs_1160; 5'-nucleotidase / UDP-sugar diphosphatase: Ajs_0692.
Step 3: From the substrate of step 1: AMP => Adenosine. AMP + H2O <=> Adenosine + Orthophosphate (R00183, EC 3.1.3.5). Catalysed by 5'-nucleotidase: Ajs_0662; 5'/3'-nucleotidase: Ajs_1160; 5'-nucleotidase / UDP-sugar diphosphatase: Ajs_0692.
Step 4: Adenosine => Inosine. Adenosine + H2O <=> Inosine + Ammonia (R01560, EC 3.5.4.4). Catalysed by purine-nucleoside/S-methyl-5'-thioadenosine phosphorylase / adenosine deaminase: Ajs_2076.
Step 5: Inosine <=> Hypoxanthine. Inosine + Orthophosphate <=> Hypoxanthine + alpha-D-Ribose 1-phosphate (R01863, EC 2.4.2.1). Catalysed by purine-nucleoside/S-methyl-5'-thioadenosine phosphorylase / adenosine deaminase: Ajs_2076; purine/pyrimidine-nucleoside phosphorylase: Ajs_2742.
Step 6: Hypoxanthine => Xanthine. Hypoxanthine + NAD+ + H2O <=> Xanthine + NADH + H+ (R01768, EC 1.17.1.4). Catalysed by xanthine dehydrogenase small subunit: Ajs_3102; xanthine dehydrogenase large subunit: Ajs_3103.
Step 7: Xanthine => Urate. Xanthine + NAD+ + H2O <=> Urate + NADH + H+ (R02103, EC 1.17.1.4). Catalysed by xanthine dehydrogenase small subunit: Ajs_3102; xanthine dehydrogenase large subunit: Ajs_3103.

Guanine ribonucleotide biosynthesis, IMP => GDP,GTP (module M00050, complete in this genome):
Step 1: IMP => Xanthosine 5'-phosphate. IMP + NAD+ + H2O <=> Xanthosine 5'-phosphate + NADH + H+ (R01130, EC 1.1.1.205). Catalysed by IMP dehydrogenase: Ajs_2548.
Step 2: Xanthosine 5'-phosphate => GMP. ATP + Xanthosine 5'-phosphate + Ammonia <=> AMP + Diphosphate + GMP (R01230, EC 6.3.5.2). Catalysed by GMP synthase (glutamine-hydrolysing): Ajs_2547. Alternatively: ATP + Xanthosine 5'-phosphate + L-Glutamine + H2O <=> AMP + Diphosphate + GMP + L-Glutamate (R01231, EC 6.3.5.2). Catalysed by GMP synthase (glutamine-hydrolysing): Ajs_2547.
Step 3: GMP <=> GDP. ATP + GMP <=> ADP + GDP (R00332, EC 2.7.4.8). Catalysed by guanylate kinase: Ajs_0947.
Step 4: GDP <=> GTP. ATP + GDP <=> ADP + GTP (R00330, EC 2.7.4.6). Catalysed by nucleoside-diphosphate kinase: Ajs_1166.

Adenine ribonucleotide biosynthesis, IMP => ADP,ATP (module M00049, complete in this genome):
Step 1: IMP => N6-(1,2-Dicarboxyethyl)-AMP. GTP + IMP + L-Aspartate <=> GDP + Orthophosphate + N6-(1,2-Dicarboxyethyl)-AMP (R01135, EC 6.3.4.4). Catalysed by adenylosuccinate synthase: Ajs_1181.
Step 2: N6-(1,2-Dicarboxyethyl)-AMP => AMP. N6-(1,2-Dicarboxyethyl)-AMP <=> Fumarate + AMP (R01083, EC 4.3.2.2). Catalysed by adenylosuccinate lyase: Ajs_4026.
Step 3: AMP <=> ADP. ATP + AMP <=> 2 ADP (R00127, EC 2.7.4.3). Catalysed by adenylate kinase: Ajs_2308.
Step 4: ADP <=> ATP. ATP + NDP <=> ADP + Nucleoside triphosphate (R00331, EC 2.7.4.6). Catalysed by nucleoside-diphosphate kinase: Ajs_1166.

Deoxyribonucleotide biosynthesis, ADP/GDP/CDP/UDP => dATP/dGTP/dCTP/dUTP (module M00053, complete in this genome):
Step 1: ADP => dADP. dADP + Thioredoxin disulfide + H2O <=> Thioredoxin + ADP (R02017, EC 1.17.4.1). Catalysed by ribonucleoside-diphosphate reductase alpha chain: Ajs_3632, Ajs_0431; ribonucleoside-diphosphate reductase beta chain: Ajs_3633.
Step 2: dADP <=> dATP. ATP + dADP <=> ADP + dATP (R01137, EC 2.7.4.6). Catalysed by nucleoside-diphosphate kinase: Ajs_1166.
Step 3: New starting compound: GDP => dGDP. dGDP + Thioredoxin disulfide + H2O <=> GDP + Thioredoxin (R02019, EC 1.17.4.1). Catalysed by ribonucleoside-diphosphate reductase alpha chain: Ajs_3632, Ajs_0431; ribonucleoside-diphosphate reductase beta chain: Ajs_3633.
Step 4: dGDP <=> dGTP. ATP + dGDP <=> ADP + dGTP (R01857, EC 2.7.4.6). Catalysed by nucleoside-diphosphate kinase: Ajs_1166.
Step 5: New starting compound: CDP => dCDP. dCDP + Thioredoxin disulfide + H2O <=> Thioredoxin + CDP (R02024, EC 1.17.4.1). Catalysed by ribonucleoside-diphosphate reductase alpha chain: Ajs_3632, Ajs_0431; ribonucleoside-diphosphate reductase beta chain: Ajs_3633.
Step 6: dCDP => dCTP. ATP + dCDP <=> ADP + dCTP (R02326, EC 2.7.4.6). Catalysed by nucleoside-diphosphate kinase: Ajs_1166.
Step 7: New starting compound: UDP => dUDP. dUDP + Thioredoxin disulfide + H2O <=> Thioredoxin + UDP (R02018, EC 1.17.4.1). Catalysed by ribonucleoside-diphosphate reductase alpha chain: Ajs_3632, Ajs_0431; ribonucleoside-diphosphate reductase beta chain: Ajs_3633.
Step 8: dUDP => dUTP. ATP + dUDP <=> ADP + dUTP (R02331, EC 2.7.4.6). Catalysed by nucleoside-diphosphate kinase: Ajs_1166.

Guanine ribonucleotide degradation, GMP => Urate (module M00959, complete in this genome):
Step 1: GMP => Guanosine. GMP + H2O <=> Guanosine + Orthophosphate (R01227, EC 3.1.3.5). Catalysed by 5'-nucleotidase: Ajs_0662; 5'/3'-nucleotidase: Ajs_1160; 5'-nucleotidase / UDP-sugar diphosphatase: Ajs_0692.
Step 2: Guanosine <=> Guanine. Guanosine + Orthophosphate <=> Guanine + alpha-D-Ribose 1-phosphate (R02147, EC 2.4.2.1). Catalysed by purine-nucleoside/S-methyl-5'-thioadenosine phosphorylase / adenosine deaminase: Ajs_2076; purine/pyrimidine-nucleoside phosphorylase: Ajs_2742.
Step 3: Guanine => Xanthine. Guanine + H2O <=> Xanthine + Ammonia (R01676, EC 3.5.4.3). Catalysed by guanine deaminase: Ajs_1129.
Step 4: Xanthine => Urate. Reaction R02103 (Ajs_3102, Ajs_3103), as in step 7 of module M00958.

De novo purine biosynthesis, PRPP + glutamine => IMP (module M00048, partly present):
Step 1: 5-Phospho-alpha-D-ribose 1-diphosphate + L-Glutamine => 5-Phosphoribosylamine. 5-Phosphoribosylamine + Diphosphate + L-Glutamate <=> L-Glutamine + 5-Phospho-alpha-D-ribose 1-diphosphate + H2O (R01072, EC 2.4.2.14). Catalysed by amidophosphoribosyltransferase: Ajs_2736.
Step 2: 5-Phosphoribosylamine => 5'-Phosphoribosylglycinamide. ATP + 5-Phosphoribosylamine + Glycine <=> ADP + Orthophosphate + 5'-Phosphoribosylglycinamide (R04144, EC 6.3.4.13). Catalysed by phosphoribosylamine---glycine ligase: Ajs_1899.
Step 3: 5'-Phosphoribosylglycinamide => 5'-Phosphoribosyl-N-formylglycinamide. 10-Formyltetrahydrofolate + 5'-Phosphoribosylglycinamide <=> Tetrahydrofolate + 5'-Phosphoribosyl-N-formylglycinamide (R04325, EC 2.1.2.2). Catalysed by phosphoribosylglycinamide formyltransferase 1: Ajs_3391.
Step 4: 5'-Phosphoribosyl-N-formylglycinamide => 2-(Formamido)-N1-(5'-phosphoribosyl)acetamidine. Reaction R04463. No gene is listed for this step.
Step 5: 2-(Formamido)-N1-(5'-phosphoribosyl)acetamidine => Aminoimidazole ribotide. ATP + 2-(Formamido)-N1-(5'-phosphoribosyl)acetamidine <=> ADP + Orthophosphate + Aminoimidazole ribotide (R04208, EC 6.3.3.1). Catalysed by phosphoribosylformylglycinamidine cyclo-ligase: Ajs_2994.
Step 6: Aminoimidazole ribotide => 5-Carboxyamino-1-(5-phospho-D-ribosyl)imidazole. ATP + Aminoimidazole ribotide + HCO3- <=> ADP + Orthophosphate + 5-Carboxyamino-1-(5-phospho-D-ribosyl)imidazole (R07404, EC 6.3.4.18). Catalysed by 5-(carboxyamino)imidazole ribonucleotide synthase: Ajs_3935.
Step 7: 5-Carboxyamino-1-(5-phospho-D-ribosyl)imidazole <=> 1-(5-Phospho-D-ribosyl)-5-amino-4-imidazolecarboxylate (R07405, EC 5.4.99.18). Catalysed by 5-(carboxyamino)imidazole ribonucleotide mutase: Ajs_3934.
Step 8: 1-(5-Phospho-D-ribosyl)-5-amino-4-imidazolecarboxylate <=> 1-(5'-Phosphoribosyl)-5-amino-4-(N-succinocarboxamide)-imidazole. ATP + 1-(5-Phospho-D-ribosyl)-5-amino-4-imidazolecarboxylate + L-Aspartate <=> ADP + Orthophosphate + 1-(5'-Phosphoribosyl)-5-amino-4-(N-succinocarboxamide)-imidazole (R04591, EC 6.3.2.6). Catalysed by phosphoribosylaminoimidazole-succinocarboxamide synthase: Ajs_3928.
Step 9: 1-(5'-Phosphoribosyl)-5-amino-4-(N-succinocarboxamide)-imidazole <=> 1-(5'-Phosphoribosyl)-5-amino-4-imidazolecarboxamide. 1-(5'-Phosphoribosyl)-5-amino-4-(N-succinocarboxamide)-imidazole <=> Fumarate + 1-(5'-Phosphoribosyl)-5-amino-4-imidazolecarboxamide (R04559, EC 4.3.2.2). Catalysed by adenylosuccinate lyase: Ajs_4026.
Step 10: 1-(5'-Phosphoribosyl)-5-amino-4-imidazolecarboxamide => 1-(5'-Phosphoribosyl)-5-formamido-4-imidazolecarboxamide. 10-Formyltetrahydrofolate + 1-(5'-Phosphoribosyl)-5-amino-4-imidazolecarboxamide <=> Tetrahydrofolate + 1-(5'-Phosphoribosyl)-5-formamido-4-imidazolecarboxamide (R04560, EC 2.1.2.3). Catalysed by phosphoribosylaminoimidazolecarboxamide formyltransferase / IMP cyclohydrolase: Ajs_3584.
Step 11: 1-(5'-Phosphoribosyl)-5-formamido-4-imidazolecarboxamide <=> IMP. IMP + H2O <=> 1-(5'-Phosphoribosyl)-5-formamido-4-imidazolecarboxamide (R01127, EC 3.5.4.10). Catalysed by phosphoribosylaminoimidazolecarboxamide formyltransferase / IMP cyclohydrolase: Ajs_3584.

Purine degradation, xanthine => urea (module M00546, partly present):
Step 1: Xanthine => Urate. Reaction R02103 (Ajs_3102, Ajs_3103), as in step 7 of module M00958.
Step 2: Urate => 5-Hydroxyisourate. Urate + NADH + H+ + Oxygen <=> 5-Hydroxyisourate + NAD+ + H2O (R09514, EC 1.14.13.113). Catalysed by FAD-dependent urate hydroxylase: Ajs_3884.
Step 3: 5-Hydroxyisourate => 5-Hydroxy-2-oxo-4-ureido-2,5-dihydro-1H-imidazole-5-carboxylate. 5-Hydroxyisourate + H2O <=> 5-Hydroxy-2-oxo-4-ureido-2,5-dihydro-1H-imidazole-5-carboxylate (R06601, EC 3.5.2.17). Catalysed by 5-hydroxyisourate hydrolase: Ajs_1123.
Step 4: 5-Hydroxy-2-oxo-4-ureido-2,5-dihydro-1H-imidazole-5-carboxylate => (S)-Allantoin. Reaction R06604. No gene is listed for this step.
Step 5: (S)-Allantoin <=> Allantoate. (S)-Allantoin + H2O <=> Allantoate (R02425, EC 3.5.2.5). Catalysed by allantoinase: Ajs_1117.
Step 6: Allantoate <=> Urea. Reaction R02422. No gene is listed for this step.

Further reactions:
- D-Ribose 5-phosphate => 5-Phospho-alpha-D-ribose 1-diphosphate. ATP + D-Ribose 5-phosphate <=> AMP + 5-Phospho-alpha-D-ribose 1-diphosphate (R01049, EC 2.7.6.1). Catalysed by ribose-phosphate pyrophosphokinase: Ajs_0895, Ajs_1506, Ajs_2689.
- 1-(5'-Phosphoribosyl)-5-amino-4-imidazolecarboxamide <=> 5-Amino-4-imidazolecarboxyamide. 1-(5'-Phosphoribosyl)-5-amino-4-imidazolecarboxamide + Diphosphate <=> 5-Amino-4-imidazolecarboxyamide + 5-Phospho-alpha-D-ribose 1-diphosphate (R04378, EC 2.4.2.7). Catalysed by adenine phosphoribosyltransferase: Ajs_4134.
- AMP => Adenine. AMP + H2O <=> Adenine + D-Ribose 5-phosphate (R00182, EC 3.2.2.4). Catalysed by AMP nucleosidase: Ajs_3709.
- dAMP <=> dADP. ATP + dAMP <=> ADP + dADP (R01547, EC 2.7.4.3). Catalysed by adenylate kinase: Ajs_2308.
- dAMP <=> Deoxyadenosine. dAMP + H2O <=> Deoxyadenosine + Orthophosphate (R02088, EC 3.1.3.5, 3.1.3.89). Catalysed by 5'-nucleotidase: Ajs_0662; 5'/3'-nucleotidase: Ajs_1160; 5'-nucleotidase: Ajs_4230; 5'-nucleotidase / UDP-sugar diphosphatase: Ajs_0692.
- AMP <=> Adenine. AMP + Diphosphate <=> Adenine + 5-Phospho-alpha-D-ribose 1-diphosphate (R00190, EC 2.4.2.7). Catalysed by adenine phosphoribosyltransferase: Ajs_4134.
- Adenosine <=> AMP. ATP + Adenosine <=> ADP + AMP (R00185, EC 2.7.1.20). Catalysed by adenosine kinase: Ajs_3635.
- Adenosine <=> Adenine. Adenosine + Orthophosphate <=> Adenine + alpha-D-Ribose 1-phosphate (R01561, EC 2.4.2.1). Catalysed by purine-nucleoside/S-methyl-5'-thioadenosine phosphorylase / adenosine deaminase: Ajs_2076; purine/pyrimidine-nucleoside phosphorylase: Ajs_2742.
- Xanthosine 5'-phosphate => Xanthosine. Xanthosine 5'-phosphate + H2O <=> Xanthosine + Orthophosphate (R02719, EC 3.1.3.5). Catalysed by 5'-nucleotidase: Ajs_0662; 5'/3'-nucleotidase: Ajs_1160; 5'-nucleotidase / UDP-sugar diphosphatase: Ajs_0692.
- Xanthosine <=> Xanthine. Xanthosine + Orthophosphate <=> Xanthine + alpha-D-Ribose 1-phosphate (R02297, EC 2.4.2.1). Catalysed by purine/pyrimidine-nucleoside phosphorylase: Ajs_2742.
- P1,P4-Bis(5'-adenosyl)tetraphosphate => ADP. P1,P4-Bis(5'-adenosyl)tetraphosphate + H2O <=> 2 ADP (R00125, EC 3.6.1.41). Catalysed by bis(5'-nucleosyl)-tetraphosphatase (symmetrical): Ajs_1143.
- ATP => dATP. ATP + Formate <=> dATP + CO2 + H2O (R11634, EC 1.1.98.6). Catalysed by ribonucleoside-triphosphate reductase (formate): Ajs_0087.
- GMP => IMP. IMP + Ammonia + NADP+ <=> GMP + NADPH + H+ (R01134, EC 1.7.1.7). Catalysed by GMP reductase: Ajs_3326.
- dGTP => dGMP. dGTP + H2O <=> dGMP + Diphosphate (R01855, EC 3.6.1.-). Catalysed by XTP/dITP diphosphohydrolase: Ajs_0922.
- dGMP <=> Deoxyguanosine. dGMP + H2O <=> Deoxyguanosine + Orthophosphate (R01968, EC 3.1.3.5, 3.1.3.89). Catalysed by 5'-nucleotidase: Ajs_0662; 5'/3'-nucleotidase: Ajs_1160; 5'-nucleotidase: Ajs_4230; 5'-nucleotidase / UDP-sugar diphosphatase: Ajs_0692.
- dGMP <=> dGDP. ATP + dGMP <=> ADP + dGDP (R02090, EC 2.7.4.8). Catalysed by guanylate kinase: Ajs_0947.
- N6-Succino-2-amino-2'-deoxyadenylate => dZMP. N6-Succino-2-amino-2'-deoxyadenylate <=> dZMP + Fumarate (R12851, EC 4.3.2.2). Catalysed by adenylosuccinate lyase: Ajs_4026.
- dZMP => dZDP. dZMP + ATP <=> dZDP + ADP (R12852, EC 2.7.4.8). Catalysed by guanylate kinase: Ajs_0947.
- dZDP => dZTP. dZDP + ATP <=> dZTP + ADP (R12853, EC 2.7.4.6). Catalysed by nucleoside-diphosphate kinase: Ajs_1166.
- dGTP => Deoxyguanosine. dGTP + H2O <=> Deoxyguanosine + Triphosphate (R01856, EC 3.1.5.1). Catalysed by dGTPase: Ajs_0736.
- GTP => Guanosine 3'-diphosphate 5'-triphosphate. ATP + GTP <=> AMP + Guanosine 3'-diphosphate 5'-triphosphate (R00429, EC 2.7.6.5). Catalysed by GTP pyrophosphokinase: Ajs_3149; GTP diphosphokinase / guanosine-3',5'-bis(diphosphate) 3'-diphosphatase: Ajs_0949; GTP pyrophosphokinase: Ajs_2062.
- Guanosine 3'-diphosphate 5'-triphosphate <=> Guanosine 3',5'-bis(diphosphate). Guanosine 3'-diphosphate 5'-triphosphate + H2O <=> Guanosine 3',5'-bis(diphosphate) + Orthophosphate (R03409, EC 3.6.1.11, 3.6.1.40). Catalysed by exopolyphosphatase / guanosine-5'-triphosphate,3'-diphosphate pyrophosphatase: Ajs_2375.
- Guanosine 3',5'-bis(diphosphate) <=> GDP. Guanosine 3',5'-bis(diphosphate) + H2O <=> GDP + Diphosphate (R00336, EC 3.1.7.2). Catalysed by GTP diphosphokinase / guanosine-3',5'-bis(diphosphate) 3'-diphosphatase: Ajs_0949.
- GTP => dGTP. GTP + Formate <=> dGTP + CO2 + H2O (R11633, EC 1.1.98.6). Catalysed by ribonucleoside-triphosphate reductase (formate): Ajs_0087.
- IDP <=> ITP. ATP + IDP <=> ADP + ITP (R00722, EC 2.7.4.6). Catalysed by nucleoside-diphosphate kinase: Ajs_1166.
- ITP => IMP. ITP + H2O <=> IMP + Diphosphate (R00720, EC 3.6.1.66). Catalysed by XTP/dITP diphosphohydrolase: Ajs_0922.
- XTP => Xanthosine 5'-phosphate. XTP + H2O <=> Xanthosine 5'-phosphate + Diphosphate (R02720, EC 3.6.1.66). Catalysed by XTP/dITP diphosphohydrolase: Ajs_0922.
- dIDP <=> dITP. ATP + dIDP <=> ADP + dITP (R03530, EC 2.7.4.6). Catalysed by nucleoside-diphosphate kinase: Ajs_1166.
- dITP => 2'-Deoxyinosine 5'-phosphate. dITP + H2O <=> 2'-Deoxyinosine 5'-phosphate + Diphosphate (R03531, EC 3.6.1.66). Catalysed by XTP/dITP diphosphohydrolase: Ajs_0922.
- 2',3'-Cyclic AMP => 3'-AMP. 2',3'-Cyclic AMP + H2O <=> 3'-AMP (R03537, EC 3.1.4.16). Catalysed by 2',3'-cyclic-nucleotide 2'-phosphodiesterase / 3'-nucleotidase: Ajs_3453.
- 3'-AMP => Adenosine. 3'-AMP + H2O <=> Adenosine + Orthophosphate (R01562, EC 3.1.3.6). Catalysed by 2',3'-cyclic-nucleotide 2'-phosphodiesterase / 3'-nucleotidase: Ajs_3453; 5'/3'-nucleotidase: Ajs_1160.
- 2',3'-Cyclic GMP => Guanosine 3'-phosphate. 2',3'-Cyclic GMP + H2O <=> Guanosine 3'-phosphate (R05135, EC 3.1.4.16). Catalysed by 2',3'-cyclic-nucleotide 2'-phosphodiesterase / 3'-nucleotidase: Ajs_3453.
- Guanosine 3'-phosphate => Guanosine. Guanosine 3'-phosphate + H2O <=> Guanosine + Orthophosphate (R02148, EC 3.1.3.6). Catalysed by 2',3'-cyclic-nucleotide 2'-phosphodiesterase / 3'-nucleotidase: Ajs_3453; 5'/3'-nucleotidase: Ajs_1160.
- Sulfate => Adenylyl sulfate. ATP + Sulfate <=> Diphosphate + Adenylyl sulfate (R00529, EC 2.7.7.4). Catalysed by sulfate adenylyltransferase subunit 1: Ajs_1791; sulfate adenylyltransferase subunit 2: Ajs_1792.

Modules complete in this genome:
- Adenine ribonucleotide biosynthesis, IMP => ADP,ATP (M00049)
- Guanine ribonucleotide biosynthesis, IMP => GDP,GTP (M00050)
- Deoxyribonucleotide biosynthesis, ADP/GDP/CDP/UDP => dATP/dGTP/dCTP/dUTP (M00053)
- PRPP biosynthesis, ribose-5P => PRPP (M00005)
- Guanine ribonucleotide degradation, GMP => Urate (M00959)
- Adenine ribonucleotide degradation, AMP => Urate (M00958)
